# Pyrimidine metabolism - Caldisericum exile
KEGG pathway cex00240
Organism: Caldisericum exile (Prokaryotes > Bacteria > Caldisericota > Caldisericum)
Derived from the reference map by orthology, which does not show that the pathway is active here.
Class: Metabolism > Nucleotide metabolism

[Pyrimidine ribonucleotide biosynthesis, UMP => UDP/UTP,CDP/CTP (module M00052, complete in this genome)]
Step 1: UMP <=> UDP. ATP + UMP <=> ADP + UDP (R00158, EC 2.7.4.22). Catalysed by uridylate kinase: pyrH (CSE_08070).
Step 2: UDP <=> UTP. ATP + UDP <=> ADP + UTP (R00156, EC 2.7.4.6). Catalysed by nucleoside-diphosphate kinase: ndk (CSE_09350).
Step 3: UTP => CTP. ATP + UTP + Ammonia <=> ADP + Orthophosphate + CTP (R00571, EC 6.3.4.2). Catalysed by CTP synthase: pyrG (CSE_14350). Alternatively: ATP + UTP + L-Glutamine + H2O <=> ADP + Orthophosphate + CTP + L-Glutamate (R00573, EC 6.3.4.2). Catalysed by CTP synthase: pyrG.
Step 4: CTP <=> CDP. ATP + CDP <=> ADP + CTP (R00570, EC 2.7.4.6). Catalysed by nucleoside-diphosphate kinase: ndk.

[Pyrimidine deoxyribonucleotide biosynthesis, UDP => dTTP (module M00938, partly present)]
Step 1: UDP => dUDP. Reaction R02018. No gene is listed for this step.
Step 2: dUDP <=> dUTP. ATP + dUDP <=> ADP + dUTP (R02331, EC 2.7.4.6). Catalysed by nucleoside-diphosphate kinase: ndk.
Step 3: dUTP => dUMP. Reaction R02100. No gene is listed for this step.
Step 4: dUMP => dTMP. 5,10-Methylenetetrahydrofolate + dUMP + NADPH + H+ <=> Tetrahydrofolate + dTMP + NADP+ (R06613, EC 2.1.1.148). Catalysed by thymidylate synthase (FAD): thyX (CSE_02010).
Step 5: dTMP => dTDP. ATP + dTMP <=> ADP + dTDP (R02094, EC 2.7.4.9). Catalysed by dTMP kinase: tmk (CSE_07620).
Step 6: dTDP <=> dTTP. ATP + dTDP <=> ADP + dTTP (R02093, EC 2.7.4.6). Catalysed by nucleoside-diphosphate kinase: ndk.

[Further reactions]
  Uracil <=> 5,6-Dihydrouracil. 5,6-Dihydrouracil + NAD+ <=> Uracil + NADH + H+ (R00977, EC 1.3.1.1). Catalysed by dihydropyrimidine dehydrogenase (NAD+) subunit PreT: CSE_02220; dihydropyrimidine dehydrogenase (NAD+) subunit PreA: CSE_02230.
  Thymine <=> (R)-5,6-Dihydrothymine. (R)-5,6-Dihydrothymine + NAD+ <=> Thymine + NADH + H+ (R11026, EC 1.3.1.1). Catalysed by dihydropyrimidine dehydrogenase (NAD+) subunit PreT: CSE_02220; dihydropyrimidine dehydrogenase (NAD+) subunit PreA: CSE_02230.
  Uracil => UMP. UMP + Diphosphate <=> Uracil + 5-Phospho-alpha-D-ribose 1-diphosphate (R00966, EC 2.4.2.9). Catalysed by uracil phosphoribosyltransferase: upp (CSE_07520).
  UMP => Uridine. UMP + H2O <=> Uridine + Orthophosphate (R00963, EC 3.1.3.5). Catalysed by 5'/3'-nucleotidase: surE (CSE_06320), surE (CSE_10590).
  Uridine => UMP. ATP + Uridine <=> ADP + UMP (R00964, EC 2.7.1.48). Catalysed by uridine kinase: CSE_10080, udk (CSE_12580).
  Uracil <=> Pseudouridine 5'-phosphate. Uracil + D-Ribose 5-phosphate <=> Pseudouridine 5'-phosphate + H2O (R01055, EC 4.2.1.70). Catalysed by pseudouridylate synthase: CSE_08280.
  Uridine => UMP. UTP + Uridine <=> UDP + UMP (R00967). Catalysed by uridine kinase: CSE_10080, udk.
  Uridine => UMP. GTP + Uridine <=> GDP + UMP (R00968, EC 2.7.1.48). Catalysed by uridine kinase: CSE_10080, udk.
  Uridine => UMP. ITP + Uridine <=> IDP + UMP (R00970). Catalysed by uridine kinase: CSE_10080, udk.
  Uridine <=> Uracil. Uridine + Orthophosphate <=> Uracil + alpha-D-Ribose 1-phosphate (R01876, EC 2.4.2.2, 2.4.2.3). Catalysed by pyrimidine-nucleoside phosphorylase: pdp (CSE_09890); uridine phosphorylase: udp (CSE_08290).
  Uridine => UMP. dGTP + Uridine <=> dGDP + UMP (R01880). Catalysed by uridine kinase: CSE_10080, udk.
  Uridine => UMP. dTTP + Uridine <=> dTDP + UMP (R02097). Catalysed by uridine kinase: CSE_10080, udk.
  Uridine => UMP. dCTP + Uridine <=> dCDP + UMP (R02327). Catalysed by uridine kinase: CSE_10080, udk.
  Uridine => UMP. dUTP + Uridine <=> dUDP + UMP (R02332). Catalysed by uridine kinase: CSE_10080, udk.
  dUMP => dUDP. ATP + dUMP <=> ADP + dUDP (R02098, EC 2.7.4.9). Catalysed by dTMP kinase: tmk.
  dUMP => Deoxyuridine. dUMP + H2O <=> Deoxyuridine + Orthophosphate (R02102, EC 3.1.3.5). Catalysed by 5'/3'-nucleotidase: surE.
  Deoxyuridine => dUMP. ATP + Deoxyuridine <=> ADP + dUMP (R02099, EC 2.7.1.21). Catalysed by thymidine kinase: tdk (CSE_08600).
  Deoxyuridine <=> Uracil. Deoxyuridine + Orthophosphate <=> Uracil + 2-Deoxy-D-ribose 1-phosphate (R02484, EC 2.4.2.2, 2.4.2.3). Catalysed by pyrimidine-nucleoside phosphorylase: pdp; uridine phosphorylase: udp.
  dTMP => Thymidine. dTMP + H2O <=> Thymidine + Orthophosphate (R01569, EC 3.1.3.5). Catalysed by 5'/3'-nucleotidase: surE.
  Thymidine => dTMP. ATP + Thymidine <=> ADP + dTMP (R01567, EC 2.7.1.21). Catalysed by thymidine kinase: tdk.
  Thymidine <=> Thymine + 2-Deoxy-D-ribose 1-phosphate. Thymidine + Orthophosphate <=> Thymine + 2-Deoxy-D-ribose 1-phosphate (R01570, EC 2.4.2.2). Catalysed by pyrimidine-nucleoside phosphorylase: pdp.
  dTTP => dTMP. dTTP + H2O <=> dTMP + Diphosphate (R11323, EC 3.6.1.-). Catalysed by nucleoside triphosphate pyrophosphatase: CSE_09510.
  UTP => UMP. UTP + H2O <=> UMP + Diphosphate (R00662, EC 3.6.1.-). Catalysed by nucleoside triphosphate pyrophosphatase: CSE_09510.
  UTP => dUTP. UTP + Formate <=> dUTP + CO2 + H2O (R11635, EC 1.1.98.6). Catalysed by ribonucleoside-triphosphate reductase (formate): nrdD (CSE_02020).
  CTP => CMP. CTP + H2O <=> CMP + Diphosphate (R00515, EC 3.6.1.-). Catalysed by nucleoside triphosphate pyrophosphatase: CSE_09510.
  Cytosine => Uracil. Cytosine + H2O <=> Uracil + Ammonia (R00974, EC 3.5.4.1). Catalysed by cytosine/creatinine deaminase: CSE_01950.
  Cytosine <=> Cytidine. Cytidine + Orthophosphate <=> Cytosine + alpha-D-Ribose 1-phosphate (R02296, EC 2.4.2.2). Catalysed by pyrimidine-nucleoside phosphorylase: pdp.
  Cytidine => CMP. ATP + Cytidine <=> ADP + CMP (R00513, EC 2.7.1.48). Catalysed by uridine kinase: CSE_10080, udk.
  CMP => Cytidine. CMP + H2O <=> Cytidine + Orthophosphate (R00511, EC 3.1.3.5). Catalysed by 5'/3'-nucleotidase: surE.
  Cytidine => CMP. UTP + Cytidine <=> UDP + CMP (R00516). Catalysed by uridine kinase: CSE_10080, udk.
  CMP <=> CDP. ATP + CMP <=> ADP + CDP (R00512, EC 2.7.4.25). Catalysed by CMP/dCMP kinase: cmk (CSE_04380).
  dCDP <=> dCTP. ATP + dCDP <=> ADP + dCTP (R02326, EC 2.7.4.6). Catalysed by nucleoside-diphosphate kinase: ndk.
  dCMP => Deoxycytidine. dCMP + H2O <=> Deoxycytidine + Orthophosphate (R01664, EC 3.1.3.5). Catalysed by 5'/3'-nucleotidase: surE.
  Deoxycytidine => dCMP. ATP + Deoxycytidine <=> ADP + dCMP (R01666, EC 2.7.1.74). Catalysed by deoxyadenosine/deoxycytidine kinase: CSE_07640, CSE_15000.
  dCMP <=> dCDP. ATP + dCMP <=> ADP + dCDP (R01665, EC 2.7.4.25). Catalysed by CMP/dCMP kinase: cmk.
  2'-Deoxy-5-hydroxymethylcytidine-5'-diphosphate => 2'-Deoxy-5-hydroxymethylcytidine-5'-triphosphate. 2'-Deoxy-5-hydroxymethylcytidine-5'-diphosphate + ATP <=> 2'-Deoxy-5-hydroxymethylcytidine-5'-triphosphate + ADP (R00139, EC 2.7.4.6). Catalysed by nucleoside-diphosphate kinase: ndk.
  Deoxycytidine => Deoxyuridine. Deoxycytidine + H2O <=> Deoxyuridine + Ammonia (R02485, EC 3.5.4.5). Catalysed by cytidine deaminase: cdd (CSE_08200).
  dCTP => dUTP. dCTP + H2O <=> dUTP + Ammonia (R02325, EC 3.5.4.13). Catalysed by dCTP deaminase: dcd (CSE_13040).
  Cytidine => CMP. GTP + Cytidine <=> GDP + CMP (R00517, EC 2.7.1.48). Catalysed by uridine kinase: CSE_10080, udk.
  Cytidine => CMP. dATP + Cytidine <=> dADP + CMP (R01548). Catalysed by uridine kinase: CSE_10080, udk.
  Cytidine => Uridine. Cytidine + H2O <=> Uridine + Ammonia (R01878, EC 3.5.4.5). Catalysed by cytidine deaminase: cdd.
  Cytidine => CMP. dGTP + Cytidine <=> dGDP + CMP (R02091). Catalysed by uridine kinase: CSE_10080, udk.
  Cytidine => CMP. dCTP + Cytidine <=> dCDP + CMP (R02371). Catalysed by uridine kinase: CSE_10080, udk.
  Cytidine => CMP. dUTP + Cytidine <=> dUDP + CMP (R02372). Catalysed by uridine kinase: CSE_10080, udk.
  CTP => dCTP. CTP + Formate <=> dCTP + CO2 + H2O (R11636, EC 1.1.98.6). Catalysed by ribonucleoside-triphosphate reductase (formate): nrdD.
  5-Methylcytosine => Thymine. 5-Methylcytosine + H2O <=> Thymine + Ammonia (R01411, EC 3.5.4.1). Catalysed by cytosine/creatinine deaminase: CSE_01950.
  2',3'-Cyclic UMP => 3'-UMP. 2',3'-Cyclic UMP + H2O <=> 3'-UMP (R03538, EC 3.1.4.16). Catalysed by 2',3'-cyclic-nucleotide 2'-phosphodiesterase: CSE_04840.
  3'-UMP => Uridine. 3'-UMP + H2O <=> Uridine + Orthophosphate (R01877, EC 3.1.3.6). Catalysed by 5'/3'-nucleotidase: surE.
  2',3'-Cyclic CMP => 3'-CMP. 2',3'-Cyclic CMP + H2O <=> 3'-CMP (R03929, EC 3.1.4.16). Catalysed by 2',3'-cyclic-nucleotide 2'-phosphodiesterase: CSE_04840.
  3'-CMP => Cytidine. 3'-CMP + H2O <=> Cytidine + Orthophosphate (R02370, EC 3.1.3.6). Catalysed by 5'/3'-nucleotidase: surE.

[Other genes on the map]
  CSE_04980: putative 5'-nucleotidase

[Modules complete in this genome]
  Pyrimidine ribonucleotide biosynthesis, UMP => UDP/UTP,CDP/CTP (M00052)
